Pathway: Homologous recombination - Mycolicibacterium helvum
KEGG pathway mhev03440
Organism: Mycolicibacterium helvum (Prokaryotes > Bacteria > Actinomycetota > Mycolicibacterium)
The steps and any description are KEGG's general ones. This genome's genes are matched to them by orthology.
Class: Genetic Information Processing > Replication and repair

## Genes
* MHEL_03170: single-stranded DNA-binding protein [K03111]
* ssb (MHEL_22510): single-stranded DNA-binding protein [K03111]
* recF (MHEL_22020): DNA replication and repair protein RecF [K03629]
* recO (MHEL_00930): DNA repair protein RecO [K03584]
* recR (MHEL_25790): recombination protein RecR [K06187]
* recA (MHEL_45340): protein RecA [K03553]
* polA (MHEL_55790): DNA polymerase I [K02335; EC 2.7.7.7]
* ruvA (MHEL_46680): Holliday junction ATP-dependent DNA helicase RuvA [K03550]
* ruvB (MHEL_46690): Holliday junction ATP-dependent DNA helicase RuvB [K03551; EC 5.6.2.4]
* ruvC (MHEL_46670): crossover junction endodeoxyribonuclease RuvC [K01159; EC 3.1.21.10]
* recG (MHEL_42790): ATP-dependent DNA helicase RecG [K03655; EC 5.6.2.4]
* recB (MHEL_20830): RecBCD enzyme subunit RecB [K03582; EC 3.1.11.5]
* recC (MHEL_20840): RecBCD enzyme subunit RecC [K03583; EC 3.1.11.5]
* recD (MHEL_20820): RecBCD enzyme subunit RecD [K03581; EC 3.1.11.5]
* dnaE1 (MHEL_56840): DNA-directed DNA polymerase [K02337; EC 2.7.7.7]
* dnaN (MHEL_22040): DNA polymerase III subunit beta [K02338; EC 2.7.7.7]
* MHEL_25720: hypothetical protein [K02343; EC 2.7.7.7]
* MHEL_01710: hypothetical protein [K02340; EC 2.7.7.7]
* MHEL_26860: DNA polymerase III subunit delta' [K02341; EC 2.7.7.7]
* dnaQ (MHEL_25840): DNA polymerase III subunit epsilon [K02342; EC 2.7.7.7]
* MHEL_58770: hypothetical protein [K02342; EC 2.7.7.7]
* priA_1 (MHEL_47990): putative primosomal protein N' [K04066; EC 5.6.2.4]
